Pathway: Virion - Human immunodeficiency virus - Phycodurus eques (leafy seadragon)
KEGG pathway pee03260
Organism: Phycodurus eques (leafy seadragon) (Eukaryotes > Animals > Fishes > other Teleostei)
The steps and any description are KEGG's general ones. This genome's genes are matched to them by orthology.
Class: Genetic Information Processing > Information processing in viruses

## Genes
  133402214: C-C chemokine receptor type 5 [K04180]
  133410506: C-X-C chemokine receptor type 4 [K04189]
  133411479: C-X-C chemokine receptor type 4 [K04189]
  cd4-1 (133402072): CD4-1 molecule isoform X1 [K06454]
